Organism: Caulifigura coniformis. Proteins placed by automatic annotation (unreviewed entries).

Sub-pathway: chorismate from D-erythrose 4-phosphate and phosphoenolpyruvate
Step 2 of 7: 3-dehydroquinate synthase (EC 4.2.3.4). Genes: aroB_1 (Pan44_08400, A0A517S9M4)
  7-phospho-2-dehydro-3-deoxy-D-arabino-heptonate = 3-dehydroquinate + phosphate [RHEA:21968]
Step 3 of 7: 3-dehydroquinate dehydratase (EC 4.2.1.10); shikimate dehydrogenase (NADP(+)) (EC 1.1.1.25). Genes: aroE_1 (Pan44_15620, A0A517SBM1)
  3-dehydroquinate = 3-dehydroshikimate + H2O [RHEA:21096]
  shikimate + NADP(+) = 3-dehydroshikimate + NADPH + H(+) [RHEA:17737]
Step 5 of 7: shikimate kinase (EC 2.7.1.71). Genes: aroK (Pan44_00230, A0A517S7B0)
  shikimate + ATP = 3-phosphoshikimate + ADP + H(+) [RHEA:13121]
Step 6 of 7: 3-phosphoshikimate 1-carboxyvinyltransferase (EC 2.5.1.19). Genes: aroA (Pan44_31570, A0A517SG52)
  3-phosphoshikimate + phosphoenolpyruvate = 5-O-(1-carboxyvinyl)-3-phosphoshikimate + phosphate [RHEA:21256]
Step 7 of 7: chorismate synthase (EC 4.2.3.5). Genes: aroC (Pan44_50260, A0A517SLG4)
  5-O-(1-carboxyvinyl)-3-phosphoshikimate = chorismate + phosphate [RHEA:21020]

Pathway: chorismate biosynthesis (metabolic intermediate biosynthesis) in Caulifigura coniformis.
